# Glutathione metabolism - Phormidium sp. PBR-2020
KEGG pathway phor00480
Organism: Phormidium sp. PBR-2020 (Prokaryotes > Bacteria > Cyanobacteriota > Phormidium)
The steps and any description are KEGG's general ones. This genome's genes are matched to them by orthology.
Class: Metabolism > Metabolism of other amino acids

[Reactions]
- gamma-L-Glutamyl-L-cysteine => Glutathione. ATP + gamma-L-Glutamyl-L-cysteine + Glycine <=> ADP + Orthophosphate + Glutathione (R00497, EC 6.3.2.3). Catalysed by glutathione synthase: gshB (JWS08_00190).
- 5-Oxoproline => L-Glutamate. ATP + 5-Oxoproline + 2 H2O <=> ADP + Orthophosphate + L-Glutamate (R00251, EC 3.5.2.9). Catalysed by 5-oxoprolinase (ATP-hydrolysing): JWS08_04165.
- NADPH + Glutathione disulfide => NADP+ + Glutathione. 2 Glutathione + NADP+ <=> Glutathione disulfide + NADPH + H+ (R00115, EC 1.8.1.7). Catalysed by glutathione reductase (NADPH): gor (JWS08_20970).
- Glutathione => Cys-Gly + L-Glutamate. Glutathione + H2O <=> Cys-Gly + L-Glutamate (R00494, EC 3.4.19.13). Catalysed by gamma-glutamyltranspeptidase / glutathione hydrolase: ggt (JWS08_09690).
- Cys-Gly => Glycine + L-Cysteine. Cys-Gly + H2O <=> L-Cysteine + Glycine (R00899, EC 3.4.11.1, 3.4.11.2). Catalysed by leucyl aminopeptidase: JWS08_19660; aminopeptidase N: JWS08_18065.
- Glutathione + L-Amino acid => (5-L-Glutamyl)-L-amino acid + Cys-Gly. Glutathione + L-Amino acid <=> Cys-Gly + (5-L-Glutamyl)-L-amino acid (R01262, EC 2.3.2.2). Catalysed by gamma-glutamyltranspeptidase / glutathione hydrolase: ggt.
- RX + Glutathione => R-S-Glutathione. RX + Glutathione <=> Halide + R-S-Glutathione (R03522, EC 2.5.1.18). Catalysed by glutathione S-transferase: JWS08_10315, JWS08_13675, JWS08_15745.
- R-S-Glutathione => R-S-Cysteinylglycine + L-Glutamate. R-S-Glutathione + H2O <=> R-S-Cysteinylglycine + L-Glutamate (R03916, EC 2.3.2.2). Catalysed by gamma-glutamyltranspeptidase / glutathione hydrolase: ggt.
- R-S-Cysteinylglycine => S-Substituted L-cysteine + Glycine. R-S-Cysteinylglycine + H2O <=> S-Substituted L-cysteine + Glycine (R04951, EC 3.4.11.1, 3.4.11.2). Catalysed by leucyl aminopeptidase: JWS08_19660; aminopeptidase N: JWS08_18065.
- Glutathione => Glutathione disulfide. 2 Glutathione + ROOH <=> Glutathione disulfide + H2O + ROH (R12578, EC 1.11.1.27). Catalysed by glutathione-dependent peroxiredoxin: JWS08_20965.
- NADP+ => NADPH. Isocitrate + NADP+ <=> 2-Oxoglutarate + CO2 + NADPH + H+ (R00267, EC 1.1.1.42). Catalysed by isocitrate dehydrogenase: JWS08_05515.
- NADP+ => NADPH. 6-Phospho-D-gluconate + NADP+ <=> D-Ribulose 5-phosphate + CO2 + NADPH + H+ (R01528, EC 1.1.1.44). Catalysed by 6-phosphogluconate dehydrogenase: gnd (JWS08_17350).
- NADP+ => NADPH. beta-D-Glucose 6-phosphate + NADP+ <=> D-Glucono-1,5-lactone 6-phosphate + NADPH + H+ (R02736, EC 1.1.1.363, 1.1.1.49). Catalysed by glucose-6-phosphate 1-dehydrogenase: JWS08_15965.
- Putrescine => Spermidine. S-Adenosylmethioninamine + Putrescine <=> 5'-Methylthioadenosine + Spermidine (R01920, EC 2.5.1.16). Catalysed by spermidine synthase: speE (JWS08_12335), JWS08_13810.
- Cadaverine => Aminopropylcadaverine. S-Adenosylmethioninamine + Cadaverine <=> 5'-Methylthioadenosine + Aminopropylcadaverine (R08359, EC 2.5.1.16). Catalysed by spermidine synthase: speE, JWS08_13810.
